Organism: Spirodela polyrhiza
Source: MapMan bin assignment (PLAZA 5.0)

Component beta/PsbF (1):
Spipo0G0132300

MapMan bin: Photosynthesis > photophosphorylation > photosystem II > PS-II complex > reaction center complex > cytochrome b559 heterodimer
Identifier: 1.1.1.2.1.5
Parent bin: Photosynthesis > photophosphorylation > photosystem II > PS-II complex > reaction center complex
Child terms with annotated genes: Photosynthesis > photophosphorylation > photosystem II > PS-II complex > reaction center complex > cytochrome b559 heterodimer > component beta/PsbF (1)
